Sulfur metabolism in Porphyromonas gingivalis TDC60
Subsystem of AGORA2 Porphyromonas gingivalis TDC60, a genome-scale metabolic model of Porphyromonas gingivalis TDC60, version 2.01. It holds 4 reactions and 7 genes.
Reactions are grouped by the subsystem they have in other AGORA2 strains.

1. thiol-containing-reductant:hydroperoxide oxidoreductase
   2 Aryl thiol + Hydroperoxide ⇌ H2O + alcohol + Oxidized thiol-containing reductant (R-S-S-R)  (cytoplasm)
   Genes: WP_012457992.1 or WP_004585168.1

2. 2-mercaptoethanesulfonate,acetoacetate:NADP+ oxidoreductase
   Acetoacetate + Coenzyme M + NADP+ ⇌ CO2 + NADPH + 2-(2-Oxopropylthio)ethanesulfonate  (cytoplasm)
   Genes: WP_013815877.1

3. Thioredoxin reductase (EC 1.8.1.9)
   H+ + NADPH + Oxidized thioredoxin ⇌ NADP+ + Reduced thioredoxin  (cytoplasm)
   Genes: PGTDC60_RS04730

4. Thiosulfate thiol sulfurtransferase
   2 Reduced glutathione + thiosulfate(2-) ⇌ Oxidized glutathione + Hydrogen sulfide + Sulfite  (cytoplasm)
   Genes: WP_005873581.1 or PGTDC60_RS08145 or PGTDC60_RS06105

Genes: WP_012457992.1, WP_004585168.1, WP_013815877.1, PGTDC60_RS04730, WP_005873581.1, PGTDC60_RS08145, PGTDC60_RS06105